Alanine and aspartate metabolism in Bartonella quintana RM 11
Subsystem of AGORA2 Bartonella quintana RM 11, a genome-scale metabolic model of Bartonella quintana RM 11, version 2.01. It holds 9 reactions and 13 genes.

1. Alanine Racemase (ALAR), EC 5.1.1.1
   L-alanine ⇌ D-alanine  (cytosol)
   Genes: 1225179.3.1215.peg
   Rhea 20252; KEGG R00401; MetaNetX MNXR95693

2. D-alanine--D-alanine ligase (EC 6.3.2.4) (ALAALA)
   2 D-alanine + ATP → ADP + D-Alanyl-D-alanine + H+ + phosphate  (cytosol)
   MetaNetX MNXR614

3. D-Aspartate Oxidase (DASPO1)
   D-aspartate + H2O + O2 → Hydrogen peroxide + Ammonium + Oxaloacetate  (cytosol)
   Genes: WP_042995562.1

4. Aspartate Transaminase (ASPTA), EC 2.6.1.1
   2-Oxoglutarate + L-aspartate ⇌ L-glutamate + Oxaloacetate  (cytosol)
   Genes: 1225179.3.1116.peg
   Rhea 21827; KEGG R00355; MetaNetX MNXR96079

5. L-Asparagine:hydroxylamine gamma-aspartyltransferase (HAGAT)
   L-asparagine + H+ + Hydroxylamine ⇌ L-Aspartylhydroxamate + Ammonium  (cytosol)
   Genes: WP_014924123.1

6. N-Acetyl-L-Aspartate Amidohydrolase (NACASPAH), EC 3.5.1.15
   N-acetyl-L-aspartate(2-) + H2O → Acetate + L-aspartate  (cytosol)
   Genes: RM11_RS04500 or pncA
   MetaNetX MNXR101806

7. Argininosuccinate Synthase (ARGSS), EC 6.3.4.5
   L-aspartate + ATP + L-citrulline → AMP + N(omega)-(L-Arginino)succinate + H+ + Diphosphate  (cytosol)
   Genes: 1225179.3.25_23.peg
   Rhea 10935; KEGG R01954; MetaNetX MNXR95949

8. Argininosuccinate Lyase (ARGSL), EC 4.3.2.1
   N(omega)-(L-Arginino)succinate ⇌ L-arginine + Fumarate  (cytosol)
   Genes: 1225179.3.1623_26.peg or 1225179.3.1625_26.peg or 1225179.3.1626_26.peg or 1225179.3.1627_26.peg or 1225179.3.907_25.peg
   Rhea 24023; KEGG R01086; MetaNetX MNXR95948

9. L-Asparagine Amidohydrolase / Cyanoamino Acid Metabolism / Nitrogen Metabolism Ec:3.5.1.1 Ec:3.5.1.38 (r0127)
   L-asparagine + H2O → L-aspartate + Ammonium  (cytosol)
   Genes: 1225179.3.240_15.peg
   MetaNetX MNXR81754

Genes: 1225179.3.1215.peg, 1225179.3.1623_26.peg, 1225179.3.1625_26.peg, 1225179.3.1626_26.peg, 1225179.3.1627_26.peg, 1225179.3.907_25.peg, 1225179.3.25_23.peg, 1225179.3.1116.peg, WP_042995562.1, WP_014924123.1, RM11_RS04500, pncA, 1225179.3.240_15.peg